# Solute transport > porins > voltage-gated anion channel (VDAC)

Organism: Brachypodium distachyon
Source: MapMan bin assignment (PLAZA 5.0)

Genes assigned to this bin (6):
LOC100821813, LOC100826801, LOC100828494, LOC100832446, LOC100833321, LOC100842281

Identifier: 24.4.1
Parent bin: Solute transport > porins
